Pathway: Cyanoamino acid metabolism - Mesorhizobium jarvisii
KEGG pathway mjr00460
Organism: Mesorhizobium jarvisii (Prokaryotes > Bacteria > Alphaproteobacteria > Mesorhizobium)
The steps and any description are KEGG's general ones. This genome's genes are matched to them by orthology.
Class: Metabolism > Metabolism of other amino acids

## Reactions
  3-Cyano-L-alanine => gamma-Glutamyl-beta-cyanoalanine. 3-Cyano-L-alanine + L-Glutamate <=> gamma-Glutamyl-beta-cyanoalanine + H2O (R03970, EC 2.3.2.2). Catalysed by gamma-glutamyltranspeptidase / glutathione hydrolase: ggt (EB229_03345), ggt (EB229_33910).
  3-Aminopropiononitrile => gamma-Glutamyl-beta-aminopropiononitrile. 3-Aminopropiononitrile + L-Glutamate <=> gamma-Glutamyl-beta-aminopropiononitrile + H2O (R03971, EC 2.3.2.2). Catalysed by gamma-glutamyltranspeptidase / glutathione hydrolase: ggt.
  Glycine <=> L-Serine. 5,10-Methylenetetrahydrofolate + Glycine + H2O <=> Tetrahydrofolate + L-Serine (R00945, EC 2.1.2.1). Catalysed by glycine hydroxymethyltransferase: EB229_25655, EB229_32345.

## Compounds on the reference map, across all species
Ammonia; Glycine; L-Aspartate; L-Serine; L-Phenylalanine; L-Tyrosine; L-Cysteine; L-Asparagine; L-Valine; Glutamate; L-Isoleucine; Formamide; Mandelonitrile; Prunasin; Hydrogen cyanide; Alanine; Linamarin; 3-Cyano-L-alanine; Acetone cyanohydrin; N-Hydroxy-L-tyrosine; (E)-2-Methylpropanal oxime; (S)-4-Hydroxymandelonitrile; (E)-4-Hydroxyphenylacetaldoxime; Dhurrin; 3-Aminopropiononitrile; gamma-Glutamyl-beta-cyanoalanine; alpha-Aminopropiononitrile; gamma-Amino-gamma-cyanobutanoate; gamma-Glutamyl-beta-aminopropiononitrile; Amygdalin; Lotaustralin; N,N-Dihydroxy-L-tyrosine; Phenylacetonitrile; (Z)-Phenylacetaldehyde oxime; (2R)-2-Hydroxy-2-methylbutanenitrile; (E)-2-Methylbutanal oxime; N-Hydroxy-L-phenylalanine; (E)-Phenylacetaldoxime; N,N-Dihydroxy-L-phenylalanine; N-Hydroxy-L-isoleucine; N,N-Dihydroxy-L-isoleucine; (Z)-2-Methylbutanal oxime; N-Hydroxy-L-valine; N,N-Dihydroxy-L-valine; (Z)-2-Methylpropanal oxime

## Related pathways
  Alanine, aspartate and glutamate metabolism; Glycine, serine and threonine metabolism; Cysteine and methionine metabolism; Valine, leucine and isoleucine biosynthesis; Tyrosine metabolism; Phenylalanine metabolism; beta-Alanine metabolism; Selenocompound metabolism; D-Amino acid metabolism; Glutathione metabolism; Nitrogen metabolism
